A KEGG organism pathway
Organism: Granulicella sp. WH15 (Prokaryotes > Bacteria > Acidobacteriota > Granulicella)
Projected from a reference pathway through KEGG orthologs, so not all of it need apply to this organism.

[Reactions]
* Acetyl phosphate <=> Acetate. ATP + Acetate <=> ADP + Acetyl phosphate (R00315, EC 2.7.2.1). Catalysed by acetate kinase: FTO74_07985.
* 2-Oxoglutarate + Taurine => L-Glutamate + Sulfoacetaldehyde. Taurine + 2-Oxoglutarate <=> Sulfoacetaldehyde + L-Glutamate (R01684, EC 2.6.1.55). Catalysed by taurine---2-oxoglutarate transaminase: FTO74_00965.
* Taurine => 5-L-Glutamyl-taurine. (5-L-Glutamyl)-peptide + Taurine <=> Peptide + 5-L-Glutamyl-taurine (R01687, EC 2.3.2.2). Catalysed by gamma-glutamyltranspeptidase / glutathione hydrolase: ggt (FTO74_02075), ggt (FTO74_03835), ggt (FTO74_09080).
* L-Alanine <=> Pyruvate. L-Alanine + NAD+ + H2O <=> Pyruvate + Ammonia + NADH + H+ (R00396, EC 1.4.1.1). Catalysed by alanine dehydrogenase: ald (FTO74_16760).

The pathway described above: Taurine and hypotaurine metabolism - Granulicella sp. WH15
KEGG pathway grw00430
Class: Metabolism > Metabolism of other amino acids
